Cell division > cell cycle organisation > metaphase to anaphase transition > Anaphase-Promoting Complex/Cyclosome (APC/C)-dependent ubiquitination > APC/C E3 ubiquitin protein ligase complex > arc lamp subcomplex > component APC3
Spirodela polyrhiza, MapMan bin assignment (MapMan store resource 545)

Identifier: 13.2.4.1.1.2.1
Parent bin: Cell division > cell cycle organisation > metaphase to anaphase transition > Anaphase-Promoting Complex/Cyclosome (APC/C)-dependent ubiquitination > APC/C E3 ubiquitin protein ligase complex > arc lamp subcomplex

Genes assigned to this bin (1):
- spipo12g0039700
